mRNA surveillance pathway - Cryptosporidium hominis
KEGG pathway cho03015
Organism: Cryptosporidium hominis (Eukaryotes > Protists > Alveolates > Apicomplexans)
The steps and any description are KEGG's general ones. This genome's genes are matched to them by orthology.
Class: Genetic Information Processing > Translation

The mRNA surveillance pathway is a quality control mechanism that detects and degrades abnormal mRNAs. These pathways include nonsense-mediated mRNA decay (NMD), nonstop mRNA decay (NSD), and no-go decay (NGD). NMD is a mechanism that eliminates mRNAs containing premature translation-termination codons (PTCs). In vertebrates, PTCs trigger efficient NMD when located upstream of an exon junction complex (EJC). Upf3, together with Upf1 and Upf2, may signal the presence of the PTC to the 5'end of the transcript, resulting in decapping and rapid exonucleolytic digestion of the mRNA. In the NSD pathway, which targets mRNAs lacking termination codons, the ribosome is believed to translate through the 3' untranslated region and stall at the end of the poly(A) tail. NSD involves an eRF3-like protein, Ski7p, which is hypothesized to bind the empty A site of the ribosome and recruit the exosome to degrade the mRNA from the 3' end. NGD targets mRNAs with stalls in translation elongation for endonucleolytic cleavage in a process involving the Dom34 and Hbs1 proteins.

Interactions and regulation (reference wiring, genes placed by orthology)
* The complex of Chro.60056 [FIP1L1] + Chro.80059 [CPSF3] + Chro.60210 [CPSF4]/Chro.50279 [CPSF4] binds the complex of Chro.70459 [PFS2] + Chro.80429 [MPE1] + Chro.70303 [PPP1C].
* Chro.50321 [MSI]/Chro.50046 [MSI] binds Chro.60347 [PABPC].
* Chro.20224 [ERF3] binds Chro.60347 [PABPC].

Genes
* Chro.60207: nuclear cap-binding protein [K12883]
* Chro.70440: eukaryotic initiation factor 4A-3 (eIF4A-3) (eIF-4A-3) [K13025; EC 5.6.2.7]
* Chro.80546: DEAD-box RNA helicase [K18655; EC 5.6.2.7]
* Chro.70044: hypothetical protein [K18723]
* Chro.80448: helicase [K12812; EC 5.6.2.7]
* Chro.70328: hypothetical protein [K00565; EC 2.1.1.56]
* Chro.60057: poly(A) binding protein II [K14396]
* Chro.60436: hypothetical protein [K14397]
* Chro.40112: hypothetical protein [K14376; EC 2.7.7.19]
* Chro.50085: pre-mRNA cleavage complex ii protein clp1-related [K14399; EC 2.7.1.78]
* Chro.80059: cleavage and polyadenylation specifity factor protein [K14403; EC 3.1.27.-]
* Chro.60210: zf-CCCH zinc finger protein [K14404]
* Chro.50279: hypothetical protein [K14404]
* Chro.60056: CCAAT-box DNA binding protein subunit B [K14405]
* Chro.80429: development protein DG1124 [K15541]
* Chro.70459: CG1109-PA [K15542]
* Chro.70303: hypothetical protein [K06269; EC 3.1.3.16]
* Chro.40101: Cstf1-prov protein [K14406]
* Chro.10152: cleavage stimulation factor [K14407]
* Chro.50321: ribonucleoprotein [K14411]
* Chro.50046: RNA recognition motif (RRM)-containing protein [K14411]
* Chro.60347: poly(a)-binding protein fabm [K13126]
* Chro.60391: eukaryotic peptide chain release factor [K03265]
* Chro.20224: translation elongation factor EF-1, subunit alpha [K03267]
* Chro.70100: hypothetical protein [K04382; EC 3.1.3.16]
* Chro.50440: hypothetical protein [K04382; EC 3.1.3.16]
* Chro.70554: CG4733-PA [K11583]
* Chro.80212: pelota (PEL1) [K06965]
